# Nitrogen metabolism - Planctobacterium marinum
KEGG pathway pmaw00910
Organism: Planctobacterium marinum (Prokaryotes > Bacteria > other Gammaproteobacteria > Planctobacterium)
The steps and any description are KEGG's general ones. This genome's genes are matched to them by orthology.
Only part of this genome's gene assignments is listed here.
Class: Metabolism > Energy metabolism

The biological process of the nitrogen cycle is a complex interplay among different microorganisms catalyzing different reactions, where nitrogen is found in various oxidation states ranging from +5 in nitrate to -3 in ammonia. The core nitrogen cycle involves four reduction pathways and two oxidation pathways. Nitrogen fixation is the process of reducing atmospheric molecular nitrogen to ammonia, a biologically useful reduced form incorporated into amino acids and other vital compounds. The ability of fixing atmospheric nitrogen by the nitrogenase enzyme complex is present in restricted prokaryotes (diazotrophs). The other reduction pathways are assimilatory nitrate reduction and dissimilatory nitrate reduction both for conversion to ammonia, and denitrification. Denitrification is a respiration in which nitrate or nitrite is reduced as a terminal electron acceptor under low oxygen or anoxic conditions, producing gaseous nitrogen compounds (N2, NO and N2O) to the atmosphere. The two oxidation pathways are nitrification and anaerobic ammonium oxidation (anammox). Nitrification is the oxidation of ammonia (NH3) with oxygen into nitrite followed by the oxidation of nitrite into nitrate. The first step is performed by ammonia-oxidizing microorganisms (e.g., Nitrosomonas and Nitrosococcus) and the second step by nitrite-oxidizing microorganisms (e.g., Nitrobacter). Anammox is a biochemical process of oxidizing ammonium (NH4+) into dinitrogen gas (N2) using nitrite as an electron acceptor. It occurs in the anammoxosome, a membrane bound compartment inside the cytoplasm, of anammox bacteria (e.g., Planctomycetes).

Assimilatory nitrate reduction, nitrate => ammonia (module M00531, partly present)
Step 1: Nitrate <=> Nitrite. Nitrite + Acceptor + H2O <=> Nitrate + Reduced acceptor (R00798, EC 1.7.99.-). Catalysed by assimilatory nitrate reductase catalytic subunit: nasA (MACH26_41190).
Step 2: Nitrite => Ammonia. Ammonia + 3 NAD+ + 2 H2O <=> Nitrite + 3 NADH + 3 H+ (R00787, EC 1.7.1.15). Catalysed by nitrite reductase (NADH) large subunit: MACH26_41210; nitrite reductase (NADH) small subunit: nirD-2 (MACH26_41200).

Further reactions
- Ammonia => L-Glutamine. ATP + L-Glutamate + Ammonia <=> ADP + Orthophosphate + L-Glutamine (R00253, EC 6.3.1.2). Catalysed by glutamine synthetase: glnA (MACH26_06250).
- L-Glutamate <=> Ammonia. L-Glutamate + NAD+ + H2O <=> 2-Oxoglutarate + Ammonia + NADH + H+ (R00243, EC 1.4.1.2). Catalysed by glutamate dehydrogenase: MACH26_19310.
- L-Glutamate <=> Ammonia. L-Glutamate + NADP+ + H2O <=> 2-Oxoglutarate + Ammonia + NADPH + H+ (R00248, EC 1.4.1.13, 1.4.1.4). Catalysed by glutamate dehydrogenase (NADP+): gdhA (MACH26_25760); glutamate synthase (NADPH) large chain: gltB (MACH26_07050); glutamate synthase (NADPH) small chain: gltD (MACH26_07040).
- L-Glutamine => L-Glutamate. 2 L-Glutamate + NADP+ <=> L-Glutamine + 2-Oxoglutarate + NADPH + H+ (R00114, EC 1.4.1.13). Catalysed by glutamate synthase (NADPH) large chain: gltB; glutamate synthase (NADPH) small chain: gltD.
- CO2 => HCO3-. HCO3- + H+ <=> CO2 + H2O (R10092, EC 4.2.1.1). Catalysed by carbonic anhydrase: can (MACH26_41960).

Other genes on the map
- MACH26_41220: nitrate ABC transporter ATP-binding protein [K15578; EC 7.3.2.4]
